Exchange and demand reactions in Allosalinactinospora lopnorensis CA15 2
Subsystem of EMBL GEMs Allosalinactinospora lopnorensis CA15 2, a genome-scale metabolic model of Allosalinactinospora lopnorensis CA15 2. It holds 174 reactions.

Boundary reactions, extracellular space, both ways: D-Glucose; H2O; 2-Dehydro-D-gluconate; H+; 2 Hydroxymethyl phenol; L-Leucine; 3 Hydroxyphenylacetic acid; 3-Hydroxypropanoate; 3-Methylbutanoic acid; L-alanine-D-glutamate-meso-2,6-diaminoheptanedioate; 4-Hydroxybenzaldehyde; L-Alanine; 4-Hydroxy-L-threonine; Chloride; 5-Dehydro-D-gluconate; 5-Methylthio-D-ribose; L-Arabinose; L Arabinitol; Acetoacetate; Acetaldehyde; N-Acetyl-D-glucosamine; Acetate; Choline; Phosphate; Acetyl-cystine-bimane; Ammonium; Adenine; Acetamide; Agmatine; L-Malate; D-Alanyl-D-alanine; L-Asparagine; L-Cysteine; D-Alanine; L-Glutamine; Glycine; L-Threonine; L-Arginine; Allantoin; Cys-Gly; Maltose; N-Acetyl-D-glucosamine(anhydrous)N-Acetylmuramic acid; D Arabinose; Fe3+; Arbutin; L-Lysine; Ornithine; L-Aspartate; Arsenite; Arsenate; Potassium; L-Proline; Cellobiose; Methanol; Bimane; R R 2 3 Butanediol; Butanesulfonate; Butyrate (n-C4:0); Benzaldehyde; Benzoate; Calcium; Citrate; Magnesium; Mn2+; Co2+; Zinc; Succinate; Formate; Oxalate; CO2; Cu2+; Cyanate; O2; L-Glutamate; Cytidine; Diacetyl; Decanoate (n-C10:0); Deoxycytidine; 2-Dehydro-3-deoxy-D-gluconate; Deoxyribose; D-Serine; Hexadecenoate (n-C16:1); Ethanolamine; Ethanesulfonate; Ethanol; H2; Fe2+; Enterochelin; D-Fructose; Sn-Glycero-3-phosphocholine; Sn-Glycero-3-phosphoethanolamine; Glycerophosphoglycerol; Sn-Glycero-3-phospho-1-inositol; Glycerophosphoserine; D-Galactose; D-Gluconate; D Gluconate; D-Glucarate; D-Glucuronate; Beta-1,3/1,4-glucan (Barley, n=6, Glc beta1->3,4 Glc); Beta-1,3/1,4-glucan (Barley, n=4, Glc beta1->3,4 Glc); Glycerol 3-phosphate; D-Glyceraldehyde; Glycine betaine; Glycerol; Guanine; Hydrogen sulfide; Protoheme; Hexanesulfonate; 4-Hydroxyphenylacetate; 3-(3-hydroxy-phenyl)propionate; Hydroquinone; Hypoxanthine; Taurine; Isobutyrate; L-Idonate; L-Isoleucine; Myo-Inositol; Isethionic acid; Lactose; L-Lactate; Laminaribiose; Laminarin (n=30 repeat units, beta -1,3 glc); D-Malate; Maltoheptaose; Two linked disacharide pentapeptide murein units (uncrosslinked, middle of chain); Two disacharide linked murein units, pentapeptide crosslinked tetrapeptide (A2pm->D-ala) (middle of chain); Two disacharide linked murein units, pentapeptide corsslinked tripeptide (A2pm->A2pm) (middle of chain); Three linked disacharide pentapeptide murein units (uncrosslinked, middle of chain); Three disacharide linked murein units (pentapeptide crosslinked tetrapeptide (A2pm->D-ala) tetrapeptide corsslinked tetrapeptide (A2pm->D-ala)) (middle of chain); Melibiose; Molybdate; Undecaprenyl-diphospho-N-acetylmuramoyl-(N-acetylglucosamine)-L-ala-D-glu-meso-2,6-diaminopimeloyl-D-ala-D-ala; Undecaprenyl diphosphate; Methanesulfonate; Nitrite; Nitrate; Nitric oxide; Uridine; Octanoate (n-C8:0); Phenylacetic acid; (R)-Pantothenate; Propionate (n-C3:0); L-Prolinylglycine; Putrescine; Pyruvate; Sulfate; Urate; L-Valine; Raffinose.
Boundary reactions, extracellular space, both ways: Spermidine; Urea; D-Ribose; L-Rhamnose; Salmochelin-S4; Salicin; D-Sorbitol; Shikimate; Sulfite; Thymidine; Trimethylamine; Trimethylamine N-oxide; Toluene; Trehalose; Thiosulfate; Uracil; Xanthine; Xylan (4 backbone units, 1 glcur side chain); Xylotriose; D-Xylose; Xylobiose.
Boundary reactions, cytosol, leaves the system: 4-Hydroxy-benzyl alcohol; Bis-molybdopterin guanine dinucleotide; Siroheme.